# Nicotinate and nicotinamide metabolism - Methylacidimicrobium sp. AP8
KEGG pathway meap00760
Organism: Methylacidimicrobium sp. AP8 (Prokaryotes > Bacteria > Verrucomicrobiota > Methylacidimicrobium)
Genes are placed on KEGG's reference pathway by orthology. The organism may not use every step.
Class: Metabolism > Metabolism of cofactors and vitamins

[NAD biosynthesis, aspartate => quinolinate => NAD (module M00115, complete in this genome)]
1) L-Aspartate => Iminoaspartate. L-Aspartate + Oxygen <=> Iminoaspartate + Hydrogen peroxide (R00481, EC 1.4.3.16). Catalysed by L-aspartate oxidase: nadB (MTHMO_0557).
2) Iminoaspartate => Quinolinate. Quinolinate + 2 H2O + Orthophosphate <=> Iminoaspartate + Glycerone phosphate (R04292, EC 2.5.1.72). Catalysed by quinolinate synthase: nadA (MTHMO_0018).
3) Quinolinate => Nicotinate D-ribonucleotide. Nicotinate D-ribonucleotide + Diphosphate + CO2 <=> Quinolinate + 5-Phospho-alpha-D-ribose 1-diphosphate (R03348, EC 2.4.2.19). Catalysed by nicotinate-nucleotide pyrophosphorylase (carboxylating): nadC (MTHMO_2332).
4) Nicotinate D-ribonucleotide <=> Deamino-NAD+. ATP + Nicotinate D-ribonucleotide <=> Diphosphate + Deamino-NAD+ (R03005, EC 2.7.7.18). Catalysed by nicotinate-nucleotide adenylyltransferase: nadD (MTHMO_1770).
5) Deamino-NAD+ => NAD+. ATP + Deamino-NAD+ + L-Glutamine + H2O <=> AMP + Diphosphate + NAD+ + L-Glutamate (R00257, EC 6.3.5.1). Catalysed by NAD+ synthase (glutamine-hydrolysing): MTHMO_1547.

[Further reactions]
* Succinate semialdehyde => Succinate. Succinate semialdehyde + NAD+ + H2O <=> Succinate + NADH + H+ (R00713, EC 1.2.1.16). Catalysed by succinate-semialdehyde dehydrogenase / glutarate-semialdehyde dehydrogenase: davD (MTHMO_0498).
* Succinate semialdehyde => Succinate. Succinate semialdehyde + NADP+ + H2O <=> Succinate + NADPH + H+ (R00714, EC 1.2.1.16, 1.2.1.79). Catalysed by succinate-semialdehyde dehydrogenase / glutarate-semialdehyde dehydrogenase: davD.
* Nicotinate D-ribonucleotide <=> Nicotinate. Nicotinate D-ribonucleotide + Diphosphate + ADP + Orthophosphate <=> Nicotinate + 5-Phospho-alpha-D-ribose 1-diphosphate + ATP + H2O + H+ (R01724, EC 6.3.4.21). Catalysed by nicotinate phosphoribosyltransferase: pncB (MTHMO_0926).
* Deamino-NAD+ => Nicotinate D-ribonucleotide. Deamino-NAD+ + H2O <=> AMP + Nicotinate D-ribonucleotide (R03004, EC 3.6.1.9). Catalysed by nucleoside triphosphate diphosphatase: mazG (MTHMO_0999).
* NAD+ => Nicotinamide D-ribonucleotide. NAD+ + H2O <=> AMP + Nicotinamide D-ribonucleotide (R00103, EC 3.6.1.9). Catalysed by nucleoside triphosphate diphosphatase: mazG.
* Nicotinamide D-ribonucleotide <=> NAD+. ATP + Nicotinamide D-ribonucleotide <=> Diphosphate + NAD+ (R00137, EC 2.7.7.18). Catalysed by nicotinate-nucleotide adenylyltransferase: nadD.
* NAD+ => NADP+. ATP + NAD+ <=> ADP + NADP+ (R00104, EC 2.7.1.23). Catalysed by NAD+ kinase: nadK (MTHMO_0243).
* NAD+ <=> NADP+. NADPH + NAD+ + H+ <=> NADP+ + NADH + H+ (R13176, EC 7.1.1.1). Catalysed by proton-translocating NAD(P)+ transhydrogenase subunit alpha: pntAA (MTHMO_0092), MTHMO_0426; proton-translocating NAD(P)+ transhydrogenase subunit beta: pntB (MTHMO_0425).

[Modules complete in this genome]
* NAD biosynthesis, aspartate => quinolinate => NAD (M00115)
